MapMan bin: Cell wall organisation > callose > regulatory beta-1,3 glucanase (pdBG)
Species: Petunia axillaris
Database: MapMan bin assignment (PLAZA 5.0)
Identifier: 21.7.2
Parent bin: Cell wall organisation > callose

Genes assigned to this bin (5):
Peaxi162Scf01111g00114, Peaxi162Scf00376g00325, Peaxi162Scf00305g00514, Peaxi162Scf00147g00012, Peaxi162Scf00723g00517
